Pathway: Alanine, aspartate and glutamate metabolism - Rhodopseudomonas palustris BisB18
KEGG pathway rpc00250
Organism: Rhodopseudomonas palustris BisB18 (Prokaryotes > Bacteria > Alphaproteobacteria > Rhodopseudomonas)
The steps and any description are KEGG's general ones. This genome's genes are matched to them by orthology.
Class: Metabolism > Amino acid metabolism

GABA (gamma-Aminobutyrate) shunt (module M00027, partly present):
(1) L-Glutamate => 4-Aminobutanoate. Reaction R00261. No gene is listed for this step.
(2) 4-Aminobutanoate <=> Succinate semialdehyde. 4-Aminobutanoate + 2-Oxoglutarate <=> Succinate semialdehyde + L-Glutamate (R01648, EC 2.6.1.19). Catalysed by 4-aminobutyrate aminotransferase / (S)-3-amino-2-methylpropionate transaminase / 5-aminovalerate transaminase: RPC_3494.
(3) Succinate semialdehyde => Succinate. Succinate semialdehyde + NAD+ + H2O <=> Succinate + NADH + H+ (R00713, EC 1.2.1.16). Catalysed by succinate-semialdehyde dehydrogenase / glutarate-semialdehyde dehydrogenase: RPC_0104, RPC_0454, RPC_3493. Alternatively: Succinate semialdehyde + NADP+ + H2O <=> Succinate + NADPH + H+ (R00714, EC 1.2.1.16, 1.2.1.79). Catalysed by succinate-semialdehyde dehydrogenase / glutarate-semialdehyde dehydrogenase: RPC_0104, RPC_0454, RPC_3493.

Further reactions:
L-Glutamate <=> Ammonia + 2-Oxoglutarate. L-Glutamate + NADP+ + H2O <=> 2-Oxoglutarate + Ammonia + NADPH + H+ (R00248, EC 1.4.1.13). Catalysed by glutamate synthase (NADPH) large chain: RPC_0761; glutamate synthase (NADPH) small chain: RPC_0703, RPC_0760.
L-Glutamine + 2-Oxoglutarate => L-Glutamate. 2 L-Glutamate + NADP+ <=> L-Glutamine + 2-Oxoglutarate + NADPH + H+ (R00114, EC 1.4.1.13). Catalysed by glutamate synthase (NADPH) large chain: RPC_0761; glutamate synthase (NADPH) small chain: RPC_0703, RPC_0760.
L-Glutamate => L-Glutamine. ATP + L-Glutamate + Ammonia <=> ADP + Orthophosphate + L-Glutamine (R00253, EC 6.3.1.2). Catalysed by glutamine synthetase: RPC_1539, RPC_2386.
L-Glutamine => Ammonia + L-Glutamate. L-Glutamine + H2O <=> L-Glutamate + Ammonia (R00256, EC 3.5.1.2, 6.3.5.5). Catalysed by glutaminase: RPC_1541; carbamoyl-phosphate synthase large subunit: RPC_3835; carbamoyl-phosphate synthase small subunit: RPC_0960; phosphoribosylformylglycinamidine synthase subunit PurQ / glutaminase: RPC_1587.
L-Glutamine => Carbamoyl phosphate. 2 ATP + L-Glutamine + HCO3- + H2O <=> 2 ADP + Orthophosphate + L-Glutamate + Carbamoyl phosphate (R00575, EC 6.3.5.5). Catalysed by carbamoyl-phosphate synthase large subunit: RPC_3835; carbamoyl-phosphate synthase small subunit: RPC_0960.
L-Glutamine => D-Glucosamine 6-phosphate. L-Glutamine + D-Fructose 6-phosphate <=> L-Glutamate + D-Glucosamine 6-phosphate (R00768, EC 2.6.1.16). Catalysed by glutamine---fructose-6-phosphate transaminase (isomerizing): RPC_2606.
L-Glutamine => 5-Phosphoribosylamine. 5-Phosphoribosylamine + Diphosphate + L-Glutamate <=> L-Glutamine + 5-Phospho-alpha-D-ribose 1-diphosphate + H2O (R01072, EC 2.4.2.14). Catalysed by amidophosphoribosyltransferase: RPC_2282.
(S)-1-Pyrroline-5-carboxylate <=> L-Glutamate. (S)-1-Pyrroline-5-carboxylate + NAD+ + 2 H2O <=> L-Glutamate + NADH + H+ (R00707, EC 1.2.1.88). Catalysed by RHH-type transcriptional regulator, proline utilization regulon repressor / proline dehydrogenase / delta 1-pyrroline-5-carboxylate dehydrogenase: RPC_4274.
(S)-1-Pyrroline-5-carboxylate <=> L-Glutamate. (S)-1-Pyrroline-5-carboxylate + NADP+ + 2 H2O <=> L-Glutamate + NADPH + H+ (R00708, EC 1.2.1.88). Catalysed by RHH-type transcriptional regulator, proline utilization regulon repressor / proline dehydrogenase / delta 1-pyrroline-5-carboxylate dehydrogenase: RPC_4274.
L-Alanine => Pyruvate. L-Alanine + Glyoxylate <=> Pyruvate + Glycine (R00369, EC 2.6.1.44). Catalysed by alanine-glyoxylate transaminase / serine-glyoxylate transaminase / serine-pyruvate transaminase: RPC_4689.
L-Aspartate <=> Oxaloacetate. L-Aspartate + 2-Oxoglutarate <=> Oxaloacetate + L-Glutamate (R00355, EC 2.6.1.1). Catalysed by aspartate aminotransferase: RPC_4122.
L-Aspartate => Oxaloacetate. L-Aspartate + H2O + Oxygen <=> Oxaloacetate + Ammonia + Hydrogen peroxide (R00357, EC 1.4.3.16). Catalysed by L-aspartate oxidase: RPC_4339.
L-Aspartate <=> D-Aspartate (R00491, EC 5.1.1.13). Catalysed by aspartate racemase: RPC_2977.
L-Aspartate <=> L-Asparagine. ATP + L-Aspartate + L-Glutamine + H2O <=> AMP + Diphosphate + L-Asparagine + L-Glutamate (R00578, EC 6.3.5.4). Catalysed by asparagine synthase (glutamine-hydrolysing): RPC_2050, RPC_3874.
L-Aspartate => N6-(1,2-Dicarboxyethyl)-AMP. GTP + IMP + L-Aspartate <=> GDP + Orthophosphate + N6-(1,2-Dicarboxyethyl)-AMP (R01135, EC 6.3.4.4). Catalysed by adenylosuccinate synthase: RPC_4086.
N6-(1,2-Dicarboxyethyl)-AMP => Fumarate. N6-(1,2-Dicarboxyethyl)-AMP <=> Fumarate + AMP (R01083, EC 4.3.2.2). Catalysed by adenylosuccinate lyase: RPC_1610.
L-Aspartate => N-Carbamoyl-L-aspartate. Carbamoyl phosphate + L-Aspartate <=> Orthophosphate + N-Carbamoyl-L-aspartate (R01397, EC 2.1.3.2). Catalysed by aspartate carbamoyltransferase catalytic subunit: RPC_2247.
L-Aspartate => N-(L-Arginino)succinate. ATP + L-Citrulline + L-Aspartate <=> AMP + Diphosphate + N-(L-Arginino)succinate (R01954, EC 6.3.4.5). Catalysed by argininosuccinate synthase: RPC_0031.
N-(L-Arginino)succinate => Fumarate. N-(L-Arginino)succinate <=> Fumarate + L-Arginine (R01086, EC 4.3.2.1). Catalysed by argininosuccinate lyase: RPC_4875.

Compounds on the reference map, across all species:
Ammonia; Pyruvate; L-Glutamate; 2-Oxoglutarate; Oxaloacetate; L-Alanine; Succinate; L-Aspartate; L-Glutamine; Fumarate; L-Asparagine; Citrate; Carbamoyl phosphate; Succinate semialdehyde; 4-Aminobutanoate; D-Glucosamine 6-phosphate; D-Aspartate; N-Carbamoyl-L-aspartate; 2-Oxoglutaramate; N-Acetyl-L-aspartate; 2-Oxosuccinamate; 5-Phosphoribosylamine; N-(L-Arginino)succinate; N6-(1,2-Dicarboxyethyl)-AMP; (S)-1-Pyrroline-5-carboxylate; N-Acetylaspartylglutamate; beta-Citryl-L-glutamate; N-Acetylaspartylglutamylglutamate

Related pathways:
Glycolysis / Gluconeogenesis; Citrate cycle (TCA cycle); Arginine biosynthesis; Purine metabolism; Pyrimidine metabolism; Glycine, serine and threonine metabolism; Monobactam biosynthesis; Lysine biosynthesis; Arginine and proline metabolism; Histidine metabolism; beta-Alanine metabolism; Cyanoamino acid metabolism; D-Amino acid metabolism; Glutathione metabolism; Amino sugar and nucleotide sugar metabolism; Pyruvate metabolism; Glyoxylate and dicarboxylate metabolism; Butanoate metabolism; C5-Branched dibasic acid metabolism; Nicotinate and nicotinamide metabolism; Pantothenate and CoA biosynthesis; Porphyrin metabolism; Nitrogen metabolism
